EMBL GEMs Bacillus plakortidis DSM 19153: Lysine biosynthesis
Organism: Bacillus plakortidis DSM 19153
3 reactions and 2 genes.
The model file names no subsystems; reactions are grouped by the subsystem or pathway that their identifiers have in BiGG, VMH, KEGG or MetaCyc, so a group may be only a fragment of its pathway.

- Acetyl-CoA + H2O + 2,3,4,5-Tetrahydrodipicolinate => CoA + N-Acetyl-L-2-amino-6-oxopimelate in the cytosol. L-2,3,4,5-tetrahydrodipicolinate N2-acetyltransferase (EC 2.3.1.89), encoded by WP_038481704.1.
- L-Glutamate + N-Acetyl-L-2-amino-6-oxopimelate <=> 2-Oxoglutarate + N6-Acetyl-LL-2,6-diaminoheptanedioate in the cytosol. E N-acetyl-L,L-diaminopimelate aminotransferase (EC 2.6.1.-), encoded by WP_055735793.1.
- H2O + N6-Acetyl-LL-2,6-diaminoheptanedioate <=> LL-2,6-Diaminoheptanedioate + Acetate in the cytosol. N-acetyl-L,L-diaminopimelate deacetylase (EC 3.5.1.47), no gene assigned.